RNA biosynthesis > organelle machinery > RNA polymerase activities > plastid-encoded RNA polymerase (PEP) complex > essential co-factor components
Manihot esculenta, MapMan bin assignment (MapMan store resource 540)

Identifier: 15.6.1.2.2
Parent bin: RNA biosynthesis > organelle machinery > RNA polymerase activities > plastid-encoded RNA polymerase (PEP) complex
Child terms with annotated genes: RNA biosynthesis > organelle machinery > RNA polymerase activities > plastid-encoded RNA polymerase (PEP) complex > essential co-factor components > component PAP1/TAC3 (1); RNA biosynthesis > organelle machinery > RNA polymerase activities > plastid-encoded RNA polymerase (PEP) complex > essential co-factor components > component PAP10/TrxZ (1); RNA biosynthesis > organelle machinery > RNA polymerase activities > plastid-encoded RNA polymerase (PEP) complex > essential co-factor components > component PAP11/MURE (1); RNA biosynthesis > organelle machinery > RNA polymerase activities > plastid-encoded RNA polymerase (PEP) complex > essential co-factor components > component PAP12/TAC7 (1); RNA biosynthesis > organelle machinery > RNA polymerase activities > plastid-encoded RNA polymerase (PEP) complex > essential co-factor components > component FLN2 (1); RNA biosynthesis > organelle machinery > RNA polymerase activities > plastid-encoded RNA polymerase (PEP) complex > essential co-factor components > component PAP2/TAC2 (1); RNA biosynthesis > organelle machinery > RNA polymerase activities > plastid-encoded RNA polymerase (PEP) complex > essential co-factor components > component PAP3/TAC10 (1); RNA biosynthesis > organelle machinery > RNA polymerase activities > plastid-encoded RNA polymerase (PEP) complex > essential co-factor components > component PAP4/FSD3 (1); RNA biosynthesis > organelle machinery > RNA polymerase activities > plastid-encoded RNA polymerase (PEP) complex > essential co-factor components > component PAP5/TAC12 (1); RNA biosynthesis > organelle machinery > RNA polymerase activities > plastid-encoded RNA polymerase (PEP) complex > essential co-factor components > component PAP6/FLN1 (1); RNA biosynthesis > organelle machinery > RNA polymerase activities > plastid-encoded RNA polymerase (PEP) complex > essential co-factor components > lysine N-methyltransferase component PAP7/TAC14 (1); RNA biosynthesis > organelle machinery > RNA polymerase activities > plastid-encoded RNA polymerase (PEP) complex > essential co-factor components > component PAP8/TAC6 (1); RNA biosynthesis > organelle machinery > RNA polymerase activities > plastid-encoded RNA polymerase (PEP) complex > essential co-factor components > component PAP9/FSD2 (1)

RNA biosynthesis > organelle machinery > RNA polymerase activities > plastid-encoded RNA polymerase (PEP) complex > essential co-factor components > component PAP1/TAC3 (1):
- LOC110623007 (uncharacterized LOC110623007)

RNA biosynthesis > organelle machinery > RNA polymerase activities > plastid-encoded RNA polymerase (PEP) complex > essential co-factor components > component PAP10/TrxZ (1):
LOC110612710

RNA biosynthesis > organelle machinery > RNA polymerase activities > plastid-encoded RNA polymerase (PEP) complex > essential co-factor components > component PAP11/MURE (1):
- LOC110609092 (UDP-N-acetylmuramoyl-L-alanyl-D-glutamate--2,6-diaminopimelate ligase MurE homolog, chloroplastic)

RNA biosynthesis > organelle machinery > RNA polymerase activities > plastid-encoded RNA polymerase (PEP) complex > essential co-factor components > component PAP12/TAC7 (1):
LOC110614600

RNA biosynthesis > organelle machinery > RNA polymerase activities > plastid-encoded RNA polymerase (PEP) complex > essential co-factor components > component FLN2 (1):
- LOC110612694 (fructokinase-like 2, chloroplastic)

RNA biosynthesis > organelle machinery > RNA polymerase activities > plastid-encoded RNA polymerase (PEP) complex > essential co-factor components > component PAP2/TAC2 (1):
- LOC110617311 (pentatricopeptide repeat-containing protein At1g74850, chloroplastic)

RNA biosynthesis > organelle machinery > RNA polymerase activities > plastid-encoded RNA polymerase (PEP) complex > essential co-factor components > component PAP3/TAC10 (1):
LOC110599966

RNA biosynthesis > organelle machinery > RNA polymerase activities > plastid-encoded RNA polymerase (PEP) complex > essential co-factor components > component PAP4/FSD3 (1):
LOC110612682

RNA biosynthesis > organelle machinery > RNA polymerase activities > plastid-encoded RNA polymerase (PEP) complex > essential co-factor components > component PAP5/TAC12 (1):
LOC110601892

RNA biosynthesis > organelle machinery > RNA polymerase activities > plastid-encoded RNA polymerase (PEP) complex > essential co-factor components > component PAP6/FLN1 (1):
manes.09g100700

RNA biosynthesis > organelle machinery > RNA polymerase activities > plastid-encoded RNA polymerase (PEP) complex > essential co-factor components > lysine N-methyltransferase component PAP7/TAC14 (1):
LOC110610395

RNA biosynthesis > organelle machinery > RNA polymerase activities > plastid-encoded RNA polymerase (PEP) complex > essential co-factor components > component PAP8/TAC6 (1):
LOC110604499

RNA biosynthesis > organelle machinery > RNA polymerase activities > plastid-encoded RNA polymerase (PEP) complex > essential co-factor components > component PAP9/FSD2 (1):
LOC110618272
